Long day regulated expression of florigens

Organism: Triticum timopheevii subsp. timopheevii
Source: Plant Reactome R-TTI-8934036; GO: inflorescence development (GO:0010229)

Inferred computationally, by protein orthology, from the curated rice pathway; names of forms and residue numbers follow that pathway's proteins.

Parent pathway: Inflorescence development

Steps (the source gives no order; links and order are inferred where one step's product is used by another):

1. Expression of PhyB under long day photoperiod
Outputs: Homologues of PfrB
Takes place in: nucleoplasm
Activators (+): Long day Photoperiod
Where:
  Homologues of PfrB = any of Tritim_EIv0.3_0733290, Tritim_EIv0.3_0868820
Leads to: step 2, step 5

2. Expression of Hd1 under long day photoperiod
Outputs: Homologues of Hd1
Takes place in: nucleoplasm
Activators (+): Homologues of Phosphorylated PRR37
Negative regulators: Homologues of PfrB | HDR1:OSK4 | Homologues of COP1 | Hd1:Ghd7
Where:
  Homologues of Hd1 = any of Tritim_EIv0.3_1553330, Tritim_EIv0.3_1414230
  HDR1:OSK4 = complex of Homologues of HDR1, Homologues of OSK4
  Homologues of HDR1 = any of Tritim_EIv0.3_1239730, Tritim_EIv0.3_1349360
  Homologues of OSK4 = any of Tritim_EIv0.3_0667910, Tritim_EIv0.3_0871690, Tritim_EIv0.3_0735970, Tritim_EIv0.3_0800170, Tritim_EIv0.3_0800190, Tritim_EIv0.3_0667850, Tritim_EIv0.3_0667960, Tritim_EIv0.3_0735990
  Homologues of COP1 = any of Tritim_EIv0.3_1233680, Tritim_EIv0.3_1342570
  Homologues of Phosphorylated PRR37 = any of phospho-Tritim_EIv0.3_0336590, phospho-Tritim_EIv0.3_0204620
  phospho-Tritim_EIv0.3_0336590: with phosphorylated residue
  phospho-Tritim_EIv0.3_0204620: with phosphorylated residue
  Hd1:Ghd7 = complex of Ghost homologue of Ghd7, Homologues of Hd1
Leads to: step 3, step 4

3. Expression of Hd3a under long day photoperiod
Outputs: Homologues of Hd3a
Takes place in: nucleoplasm
Activators (+): Homologues of DTH2 | Homologues of Dof12
Negative regulators: Homologues of Hd1 | Homologues of CK2 alpha
Where:
  Homologues of Hd3a = any of Tritim_EIv0.3_1393890, Tritim_EIv0.3_1528480
  Homologues of CK2 alpha = any of Tritim_EIv0.3_1126930, Tritim_EIv0.3_1000990
  Homologues of DTH2 = any of Tritim_EIv0.3_1334700, Tritim_EIv0.3_1226550
  Homologues of Dof12 = any of Tritim_EIv0.3_0752880, Tritim_EIv0.3_0889890
Leads to: step 10

4. Formation of OsHAPL1:DTH8:Hd1 regulatory complex
Equation: Homologues of Ghd8 + Homologues of Hd1 + Homologues of OsDrAp2 → OsHAPL1:DTH8:Hd1
Takes place in: nucleoplasm
Where:
  Homologues of Ghd8 = any of Tritim_EIv0.3_0268800, Tritim_EIv0.3_0400940
  Homologues of OsDrAp2 = any of Tritim_EIv0.3_0070280, Tritim_EIv0.3_0154670
  OsHAPL1:DTH8:Hd1 = complex of Homologues of Ghd8, Homologues of Hd1, Homologues of OsDrAp2

5. Expression of COL13
Outputs: Homologues of COL13
Takes place in: nucleoplasm
Activators (+): Homologues of PfrB
Where:
  Homologues of COL13 = any of Tritim_EIv0.3_0212250, Tritim_EIv0.3_0347950

6. Expression of COL4
Outputs: Homologues of COL4
Takes place in: nucleoplasm
Where:
  Homologues of COL4 = any of Tritim_EIv0.3_1321030, Tritim_EIv0.3_1212150
Leads to: step 7

7. Expression of IDS1
Outputs: Homologues of IDS1
Takes place in: nucleoplasm
Activators (+): Homologues of COL4
Negative regulators: Homologues of HDT701
Where:
  Homologues of IDS1 = any of Tritim_EIv0.3_1015240, Tritim_EIv0.3_1144490
  Homologues of HDT701 = any of Tritim_EIv0.3_0187880, Tritim_EIv0.3_0100030

8. Expression of MADS50 under long day photoperoid
Outputs: Homologues of MADS50
Takes place in: nucleoplasm
Activators (+): Homologues of LFY
Where:
  Homologues of MADS50 = any of Tritim_EIv0.3_1507680, Tritim_EIv0.3_1507690, Tritim_EIv0.3_0901940, Tritim_EIv0.3_1507700, Tritim_EIv0.3_1023080
  Homologues of LFY = any of Tritim_EIv0.3_0284660, Tritim_EIv0.3_0417520
Leads to: step 12

9. Expression of RFT1 under long day photoperiod
Outputs: Homologues of Hd3a
Takes place in: nucleoplasm
Negative regulators: Homologues of SE14
Where:
  Homologues of SE14 = any of Tritim_EIv0.3_0757850, Tritim_EIv0.3_0896440
Leads to: step 10

10. Expression of MADS15 under long day photoperiod
Outputs: Homologues of MADS15
Takes place in: nucleoplasm
Activators (+): Homologues of Hd3a
Where:
  Homologues of MADS15 = any of Tritim_EIv0.3_0381590, Tritim_EIv0.3_0247590

11. Formation of EMF2B and VIL2 complex
Equation: Tritim_EIv0.3_1153440 + Homologues of VIL2 → EMF2B:VIL2
Takes place in: nucleoplasm
Where:
  Homologues of VIL2 = any of Tritim_EIv0.3_0936380, Tritim_EIv0.3_1058970
  EMF2B:VIL2 = complex of Tritim_EIv0.3_1153440, Homologues of VIL2
Leads to: step 12

12. Expression of LFL1 under long day photoperiod
Outputs: Homologues of LFL1
Takes place in: nucleoplasm
Activators (+): Homologues of MADS56
Negative regulators: Homologues of MADS50 | EMF2B:VIL2
Where:
  Homologues of LFL1 = any of Tritim_EIv0.3_0616120, Tritim_EIv0.3_0514350
  Homologues of MADS56 = any of Tritim_EIv0.3_0048260, Tritim_EIv0.3_0048200, Tritim_EIv0.3_0132670, Tritim_EIv0.3_0132710

13. Expression of MADS14 under long day photoperiod
Outputs: Homologues of MADS14
Takes place in: nucleoplasm
Where:
  Homologues of MADS14 = any of Tritim_EIv0.3_1124940, Tritim_EIv0.3_0999530

14. Expression of GI
Outputs: Homologues of OsGI
Takes place in: nucleoplasm
Activators (+): Homologues of HDT701
Where:
  Homologues of OsGI = any of Tritim_EIv0.3_0582650, Tritim_EIv0.3_0477840
Follows, from another pathway: Circadian rhythm

15. Formation of Ehd1 and TRX1 complex
Equation: Homologues of Ehd3 + Homologues of Trx1 → Ehd3:Trx1
Takes place in: nucleoplasm
Where:
  Homologues of Ehd3 = any of Tritim_EIv0.3_1443180, Tritim_EIv0.3_1581350
  Homologues of Trx1 = any of Tritim_EIv0.3_0953940, Tritim_EIv0.3_1076190
  Ehd3:Trx1 = complex of Homologues of Ehd3, Homologues of Trx1

16. Formation of WDR5 and TRX1 complex
Equation: Homologues of Trx1 + Homologues of WDR5 → WDR5:Trx1
Takes place in: nucleoplasm
Where:
  Homologues of WDR5 = any of Tritim_EIv0.3_0833910, Tritim_EIv0.3_0695250
  WDR5:Trx1 = complex of Homologues of Trx1, Homologues of WDR5

Genes (68): Tritim_EIv0.3_0048200, Tritim_EIv0.3_0048260, Tritim_EIv0.3_0070280, Tritim_EIv0.3_0100030, Tritim_EIv0.3_0132670, Tritim_EIv0.3_0132710, Tritim_EIv0.3_0154670, Tritim_EIv0.3_0187880, Tritim_EIv0.3_0204620, Tritim_EIv0.3_0212250, Tritim_EIv0.3_0247590, Tritim_EIv0.3_0268800, Tritim_EIv0.3_0284660, Tritim_EIv0.3_0336590, Tritim_EIv0.3_0347950, Tritim_EIv0.3_0381590, Tritim_EIv0.3_0400940, Tritim_EIv0.3_0417520, Tritim_EIv0.3_0477840, Tritim_EIv0.3_0514350, Tritim_EIv0.3_0582650, Tritim_EIv0.3_0616120, Tritim_EIv0.3_0667850, Tritim_EIv0.3_0667910, Tritim_EIv0.3_0667960, Tritim_EIv0.3_0695250, Tritim_EIv0.3_0733290, Tritim_EIv0.3_0735970, Tritim_EIv0.3_0735990, Tritim_EIv0.3_0752880, Tritim_EIv0.3_0757850, Tritim_EIv0.3_0800170, Tritim_EIv0.3_0800190, Tritim_EIv0.3_0833910, Tritim_EIv0.3_0868820, Tritim_EIv0.3_0871690, Tritim_EIv0.3_0889890, Tritim_EIv0.3_0896440, Tritim_EIv0.3_0901940, Tritim_EIv0.3_0936380, Tritim_EIv0.3_0953940, Tritim_EIv0.3_0999530, Tritim_EIv0.3_1000990, Tritim_EIv0.3_1015240, Tritim_EIv0.3_1023080, Tritim_EIv0.3_1058970, Tritim_EIv0.3_1076190, Tritim_EIv0.3_1124940, Tritim_EIv0.3_1126930, Tritim_EIv0.3_1144490, Tritim_EIv0.3_1153440, Tritim_EIv0.3_1212150, Tritim_EIv0.3_1226550, Tritim_EIv0.3_1233680, Tritim_EIv0.3_1239730, Tritim_EIv0.3_1321030, Tritim_EIv0.3_1334700, Tritim_EIv0.3_1342570, Tritim_EIv0.3_1349360, Tritim_EIv0.3_1393890, Tritim_EIv0.3_1414230, Tritim_EIv0.3_1443180, Tritim_EIv0.3_1507680, Tritim_EIv0.3_1507690, Tritim_EIv0.3_1507700, Tritim_EIv0.3_1528480, Tritim_EIv0.3_1553330, Tritim_EIv0.3_1581350